Organism: Mus musculus (translated from human by orthology)

Regulation collected from pathway and interaction resources:
1. Atm (Serine-protein kinase ATM) acts on [this gene product] [SPIKE; PMID 17525332]
2. Myc (Myc proto-oncogene protein) induces transcription of [this gene product] [HTRI, HTRIdb, DoRothEA confidence D; PMID 12695333]
3. Binding partners, no direction known: Eif4a2 [HPRD, SPIKE; PMID 16169070, 17145710]; Epb41 [HINT, HPRD, MPPI; PMID 35271311, 9694734]; Epb41l3 [HINT, HPRD; PMID 16368544, 24366813, 33961781, 35271311]; Itga2b [HPRD, LMPID; PMID 15075326, 20034469]; Lsm2 [HINT, HuRI, IntAct; PMID 35271311, 22365833, 25416956, 32296183]; Lsm3 [HINT, HuRI, IntAct; PMID 33961781, 22365833, 25416956, 32296183]; Lsm6 [HINT, HuRI, IntAct; PMID 33961781, 35271311, 22365833, 25416956, 32296183]; Prmt5 [HINT, HPRD, IntAct, Lit-BM-17; PMID 11713266, 11756452, 18984161, 19520849, 21081503, 34358446, 35271311, 9556550, 22365833]; Snrpb [HINT, HPRD, HuRI, IntAct, Lit-BM-17; PMID 18984161, 33961781, 35271311, 11747828, 22365833]; Snrpd1 [HINT, HuRI, IntAct, Lit-BM-17; PMID 11713266, 18984161, 35271311, 22365833, 25416956, 32296183]; Snrpd2 [HINT, HuRI, IntAct, Lit-BM-17; PMID 18984161, 35271311, 22365833, 25416956, 32296183]; Snrpd3 [HINT, HuRI, IntAct, Lit-BM-17; PMID 11713266, 18984161, 19520849, 33961781, 35271311, 21988832, 22365833, 32296183]; Snrpf [HINT, IntAct, Lit-BM-17; PMID 18984161, 33961781, 35271311, 22365833]; Snrpg [HINT, HuRI, IntAct; PMID 18984161, 33961781, 25416956, 32296183]

Target: Clns1a
Identifier: Q923F1